Organism: Sphingopyxis alaskensis RB2256, genome GCF_000013985.1 (Alphaproteobacteria); 4 of 11 orthologous groups of one pathway present.

- ThiC, 4-amino-2-methyl-5-hydroxymethylpyrimidine (HMP) synthase ThiC (COG0422; EC 4.1.99.17): SALA_RS12085 (WP_011542654.1, 630 aa)
- ThiD, Hydroxymethylpyrimidine/phosphomethylpyrimidine kinase (COG0351; EC 2.7.1.49;EC 2.7.4.7): SALA_RS04860 (WP_011541268.1, 382 aa)
- ThiE, Thiamine monophosphate synthase (COG0352; EC 2.5.1.3): SALA_RS06650 (WP_011541611.1, 216 aa), SALA_RS15385 (WP_011543291.1, 208 aa)
- ThiL, Thiamine monophosphate kinase (COG0611; EC 2.7.4.16): SALA_RS10305 (WP_041383253.1, 309 aa)
Not found in this genome: ThiS (COG2104), ThiI (COG0301), ThiG (COG2022), ThiH (COG1060), ThiM (COG2145), ThiN (COG1564), ThiR (COG1992)

Pathway or system: Thiamine biosynthesis.
